A KEGG organism pathway
Organism: Chlorobium chlorochromatii (Prokaryotes > Bacteria > Chlorobiota > Chlorobium)
Derived from the reference map by orthology, which does not show that the pathway is active here.

Reactions:
Phenylpyruvate <=> L-Phenylalanine. L-Phenylalanine + 2-Oxoglutarate <=> Phenylpyruvate + L-Glutamate (R00694, EC 2.6.1.1, 2.6.1.9). Catalysed by aspartate aminotransferase: Cag_1440; histidinol-phosphate aminotransferase: Cag_1086.
L-Phenylalanine => 2-Phenylacetamide. L-Phenylalanine + Oxygen <=> 2-Phenylacetamide + CO2 (R00698, EC 1.11.1.21). Catalysed by catalase-peroxidase: Cag_0386.

This pathway is Phenylalanine metabolism - Chlorobium chlorochromatii.
KEGG pathway cch00360
Class: Metabolism > Amino acid metabolism
